# Arginine biosynthesis - Marixanthomonas sp. SCSIO 43207
KEGG pathway marx00220
Organism: Marixanthomonas sp. SCSIO 43207 (Prokaryotes > Bacteria > Bacteroidota > Marixanthomonas)
Derived from the reference map by orthology, which does not show that the pathway is active here.
Class: Metabolism > Amino acid metabolism

Reactions:
N-Acetyl-L-glutamate 5-semialdehyde => N-Acetylornithine. N-Acetylornithine + 2-Oxoglutarate <=> N-Acetyl-L-glutamate 5-semialdehyde + L-Glutamate (R02283, EC 2.6.1.11). Catalysed by acetylornithine/N-succinyldiaminopimelate aminotransferase: INR76_13325.
Ammonia => L-Glutamine. ATP + L-Glutamate + Ammonia <=> ADP + Orthophosphate + L-Glutamine (R00253, EC 6.3.1.2). Catalysed by glutamine synthetase: INR76_00695.
L-Glutamine => Carbamoyl phosphate. 2 ATP + L-Glutamine + HCO3- + H2O <=> 2 ADP + Orthophosphate + L-Glutamate + Carbamoyl phosphate (R00575, EC 6.3.5.5). Catalysed by carbamoyl-phosphate synthase large subunit: carB (INR76_09405); carbamoyl-phosphate synthase small subunit: carA (INR76_07325).
L-Glutamate <=> Ammonia. L-Glutamate + NAD+ + H2O <=> 2-Oxoglutarate + Ammonia + NADH + H+ (R00243, EC 1.4.1.2). Catalysed by glutamate dehydrogenase: INR76_08140.
L-Glutamate <=> Ammonia. L-Glutamate + NADP+ + H2O <=> 2-Oxoglutarate + Ammonia + NADPH + H+ (R00248, EC 1.4.1.4). Catalysed by glutamate dehydrogenase (NADP+): gdhA (INR76_03405).
L-Glutamine => Ammonia. L-Glutamine + H2O <=> L-Glutamate + Ammonia (R00256, EC 3.5.1.2, 6.3.5.5). Catalysed by glutaminase: INR76_11195; carbamoyl-phosphate synthase large subunit: carB; carbamoyl-phosphate synthase small subunit: carA.
2-Oxoglutarate => L-Glutamate. L-Aspartate + 2-Oxoglutarate <=> Oxaloacetate + L-Glutamate (R00355, EC 2.6.1.1). Catalysed by aspartate aminotransferase: INR76_01085, INR76_01420.
